S-adenosyl-L-methionine biosynthesis in Candidatus Nitrosoglobus terrae

Class: Amino-acid biosynthesis. Proteins placed by automatic annotation (unreviewed entries).

Sub-pathway: S-adenosyl-L-methionine from L-methionine
Step 1 of 1: methionine adenosyltransferase (EC 2.5.1.6). Genes: metK (TAO_0516, A0A1Q2SL61)
  L-methionine + ATP + H2O = S-adenosyl-L-methionine + phosphate + diphosphate [RHEA:21080]
